Lipoprotein biosynthesis (signal peptide cleavage) in Zoogloea oleivorans

Class: Protein modification. Proteins placed by automatic annotation (unreviewed entries).

Other members. Genes: lspA (ETQ85_24715, A0A6C2CBL3), lspA (ETQ85_24175, A0A6C2CDS5)
